Taurine biosynthesis in Tupaia belangeri chinensis

Class: Organosulfur biosynthesis. Proteins placed by automatic annotation (unreviewed entries).

Sub-pathway: hypotaurine from L-cysteine
Step 1 of 2: cysteine dioxygenase (EC 1.13.11.20). Genes: TREES_T100021824 (L9JCV4), TREES_T100001367 (L9LCM3)
  L-cysteine + O2 = 3-sulfino-L-alanine + H(+) [RHEA:20441]
